Glycosphingolipid biosynthesis - lacto and neolacto series - Saimiri boliviensis boliviensis (Bolivian squirrel monkey)
KEGG pathway sbq00601
Organism: Saimiri boliviensis boliviensis (Bolivian squirrel monkey) (Eukaryotes > Animals > Mammals > Primates)
Genes are placed on KEGG's reference pathway by orthology. The organism may not use every step.
Class: Metabolism > Glycan biosynthesis and metabolism

Glycosphingolipid biosynthesis, lacto-series, LacCer => Lc4Cer (module M00070, complete in this genome):
(1) Lactosylceramide => Lc3Cer. UDP-N-acetyl-D-glucosamine + Lactosylceramide <=> UDP + Lc3Cer (R05971, EC 2.4.1.206). Catalysed by beta-1,3-N-acetylglucosaminyltransferase 5: B3GNT5 (101035254).
(2) Lc3Cer => Lc4Cer. UDP-D-galactose + Lc3Cer <=> UDP + Lc4Cer (R06006, EC 2.4.1.86). Catalysed by beta-1,3-galactosyltransferase 5: B3GALT5 (101043536); beta-1,3-galactosyltransferase 1: B3GALT1 (101033633); beta-1,3-galactosyltransferase 2: B3GALT2 (101045625).

Further reactions:
Lc3Cer => Paragloboside. UDP-D-galactose + Lc3Cer <=> UDP + Paragloboside (R05977, EC 2.4.1.275, 2.4.1.-). Catalysed by beta-1,4-galactosyltransferase 1: B4GALT1 (101054125); beta-1,4-galactosyltransferase 2: B4GALT2 (101039415); beta-1,4-galactosyltransferase 3: B4GALT3 (101048901); beta-1,4-galactosyltransferase 4: B4GALT4 (101029385).
Lc4Cer => 3'-isoLM1. CMP-N-acetylneuraminate + Lc4Cer <=> CMP + 3'-isoLM1 (R06153, EC 2.4.3.6). Catalysed by N-acetyllactosaminide alpha-2,3-sialyltransferase (sialyltransferase 6): ST3GAL3 (101041573); beta-galactoside alpha-2,3-sialyltransferase (sialyltransferase 4C): ST3GAL4 (101037663).
Lc4Cer => IV2Fuc-Lc4Cer. GDP-L-fucose + Lc4Cer <=> GDP + IV2Fuc-Lc4Cer (R06156, EC 2.4.1.69). Catalysed by galactoside 2-L-fucosyltransferase 1/2: 101047116.
Lc4Cer => (Gal)3 (Glc)1 (GlcNAc)1 (Cer)1. UDP-D-galactose + Lc4Cer <=> UDP + G00038 (R06169, EC 2.4.1.87). Catalysed by N-acetyllactosaminide 3-alpha-galactosyltransferase: 101038827.
(Gal)3 (Glc)1 (GlcNAc)1 (Cer)1 => Type IB glycolipid. GDP-L-fucose + G00038 <=> GDP + Type IB glycolipid (R06170, EC 2.4.1.69). Catalysed by galactoside 2-L-fucosyltransferase 1/2: 101047116.
Paragloboside => nLc5Cer. UDP-N-acetyl-D-glucosamine + Paragloboside <=> UDP + nLc5Cer (R05975, EC 2.4.1.149). Catalysed by N-acetyllactosaminide beta-1,3-N-acetylglucosaminyltransferase: B3GNT2 (101043174); beta-1,3-N-acetylglucosaminyltransferase 3: B3GNT3 (101033879); beta-1,3-N-acetylglucosaminyltransferase 4: B3GNT4 (101041127), 104650627.
nLc5Cer => nLc6Cer. UDP-D-galactose + nLc5Cer <=> UDP + nLc6Cer (R06033, EC 2.4.1.-). Catalysed by beta-1,4-galactosyltransferase 1: B4GALT1; beta-1,4-galactosyltransferase 3: B4GALT3; beta-1,4-galactosyltransferase 4: B4GALT4.
nLc6Cer => nLc7Cer. UDP-N-acetyl-D-glucosamine + nLc6Cer <=> UDP + nLc7Cer (R05974, EC 2.4.1.149). Catalysed by N-acetyllactosaminide beta-1,3-N-acetylglucosaminyltransferase: B3GNT2; beta-1,3-N-acetylglucosaminyltransferase 3: B3GNT3.
nLc6Cer => VI2Fuc-nLc6. GDP-L-fucose + nLc6Cer <=> GDP + VI2Fuc-nLc6 (R06035, EC 2.4.1.69). Catalysed by galactoside 2-L-fucosyltransferase 1/2: 101047116.
VI2Fuc-nLc6 => (Gal)3 (Glc)1 (GlcNAc)2 (LFuc)2 (Cer)1. GDP-L-fucose + VI2Fuc-nLc6 <=> GDP + G00081 (R06076, EC 2.4.1.152). Catalysed by 4-galactosyl-N-acetylglucosaminide 3-alpha-L-fucosyltransferase: FUT9 (101042637); galactoside alpha-1,3-fucosyltransferase 4: FUT4 (101042866).
(Gal)3 (Glc)1 (GlcNAc)2 (LFuc)2 (Cer)1 => Trifucosyl Lewis y. GDP-L-fucose + G00081 <=> GDP + Trifucosyl Lewis y (R06227, EC 2.4.1.152, 2.4.1.-). Catalysed by 4-galactosyl-N-acetylglucosaminide 3-alpha-L-fucosyltransferase: FUT9; galactoside alpha-1,3-fucosyltransferase 4: FUT4.
nLc6Cer => VI3NeuAc-nLc6Cer. CMP-N-acetylneuraminate + nLc6Cer <=> CMP + VI3NeuAc-nLc6Cer (R06037, EC 2.4.3.6). Catalysed by N-acetyllactosaminide alpha-2,3-sialyltransferase (sialyltransferase 10): 101030408.
nLc6Cer => V3Fuc-nLc6Cer. GDP-L-fucose + nLc6Cer <=> GDP + V3Fuc-nLc6Cer (R06038, EC 2.4.1.152, 2.4.1.-). Catalysed by 4-galactosyl-N-acetylglucosaminide 3-alpha-L-fucosyltransferase: FUT9; galactoside alpha-1,3-fucosyltransferase 4: FUT4.
V3Fuc-nLc6Cer => V3Fuc,III3Fuc-nLc6Cer. GDP-L-fucose + V3Fuc-nLc6Cer <=> GDP + V3Fuc,III3Fuc-nLc6Cer (R06221, EC 2.4.1.152, 2.4.1.-). Catalysed by 4-galactosyl-N-acetylglucosaminide 3-alpha-L-fucosyltransferase: FUT9; galactoside alpha-1,3-fucosyltransferase 4: FUT4.
nLc6Cer => (Gal)3 (Glc)1 (GlcNAc)3 (Cer)1. UDP-N-acetyl-D-glucosamine + nLc6Cer <=> UDP + G00077 (R06189, EC 2.4.1.150). Catalysed by N-acetyllactosaminide beta-1,6-N-acetylglucosaminyltransferase: GCNT2 (101030514), 101044056.
nLc6Cer => III3Fuc-nLc6Cer. GDP-L-fucose + nLc6Cer <=> GDP + III3Fuc-nLc6Cer (R06230, EC 2.4.1.152, 2.4.1.-). Catalysed by 4-galactosyl-N-acetylglucosaminide 3-alpha-L-fucosyltransferase: FUT9; galactoside alpha-1,3-fucosyltransferase 4: FUT4.
Paragloboside => IV3Gala-nLc4-Cer. UDP-D-galactose + Paragloboside <=> UDP + IV3Gala-nLc4-Cer (R05978, EC 2.4.1.87). Catalysed by N-acetyllactosaminide 3-alpha-galactosyltransferase: 101038827.
IV3Gala-nLc4-Cer => Type II B antigen. GDP-L-fucose + IV3Gala-nLc4-Cer <=> GDP + Type II B antigen (R06027, EC 2.4.1.-). Catalysed by galactoside 2-L-fucosyltransferase 1/2: 101047116.
Paragloboside => IV2Fuc-nLc4Cer. GDP-L-fucose + Paragloboside <=> GDP + IV2Fuc-nLc4Cer (R06024, EC 2.4.1.69). Catalysed by galactoside 2-L-fucosyltransferase 1/2: 101047116.
IV2Fuc-nLc4Cer => III3,IV2Fuc-nLc4Cer. GDP-L-fucose + IV2Fuc-nLc4Cer <=> GDP + III3,IV2Fuc-nLc4Cer (R06095, EC 2.4.1.152, 2.4.1.-). Catalysed by 4-galactosyl-N-acetylglucosaminide 3-alpha-L-fucosyltransferase: FUT9; galactoside alpha-1,3-fucosyltransferase 4: FUT4.
Paragloboside => III3Fuc-nLc4Cer. GDP-L-fucose + Paragloboside <=> GDP + III3Fuc-nLc4Cer (R06025, EC 2.4.1.152, 2.4.1.-). Catalysed by 4-galactosyl-N-acetylglucosaminide 3-alpha-L-fucosyltransferase: FUT9; galactoside alpha-1,3-fucosyltransferase 4: FUT4.
Paragloboside => Sialyl-3-paragloboside. CMP-N-acetylneuraminate + Paragloboside <=> CMP + Sialyl-3-paragloboside (R06026, EC 2.4.3.6). Catalysed by N-acetyllactosaminide alpha-2,3-sialyltransferase (sialyltransferase 10): 101030408.
Sialyl-3-paragloboside => 3',8'-LD1. CMP-N-acetylneuraminate + Sialyl-3-paragloboside <=> CMP + 3',8'-LD1 (R06032, EC 2.4.3.8). Catalysed by alpha-N-acetylneuraminate alpha-2,8-sialyltransferase (sialyltransferase 8A): ST8SIA1 (101042881).
Sialyl-3-paragloboside => IV3NeuAc,III3Fuc-nLc4Cer. GDP-L-fucose + Sialyl-3-paragloboside <=> GDP + IV3NeuAc,III3Fuc-nLc4Cer (R06075, EC 2.4.1.-). Catalysed by galactoside alpha-1,3-fucosyltransferase 4: FUT4; galactoside alpha-1,3-fucosyltransferase 7: FUT7 (101033239).
Sialyl-3-paragloboside => IV4GalNAcb-SPG ganglioside. Sialyl-3-paragloboside + UDP-N-acetyl-D-galactosamine <=> IV4GalNAcb-SPG ganglioside + UDP (R13169, EC 2.4.1.165). Catalysed by beta-1,4-N-acetylgalactosaminyltransferase 2: B4GALNT2 (101047697).
Paragloboside => IV4Gala-nLc4-Cer. UDP-D-galactose + Paragloboside <=> UDP + IV4Gala-nLc4-Cer (R11375, EC 2.4.1.228). Catalysed by lactosylceramide 4-alpha-galactosyltransferase: A4GALT (101049376).
Paragloboside => PX2. UDP-N-acetyl-D-galactosamine + Paragloboside <=> UDP + PX2 (R11378, EC 2.4.1.79). Catalysed by galactosylgalactosylglucosylceramide beta-D-acetylgalactosaminyltransferase: B3GALNT1 (104650882).
Gal-TypeIIA glycolipid => Type IIIH glycolipid. GDP-L-fucose + Gal-TypeIIA glycolipid <=> GDP + Type IIIH glycolipid (R06031, EC 2.4.1.69). Catalysed by galactoside 2-L-fucosyltransferase 1/2: 101047116.
nLc8Cer => (Gal)4 (Glc)1 (GlcNAc)3 (LFuc)1 (Cer)1. GDP-L-fucose + nLc8Cer <=> GDP + G00084 (R06039, EC 2.4.1.152, 2.4.1.-). Catalysed by 4-galactosyl-N-acetylglucosaminide 3-alpha-L-fucosyltransferase: FUT9; galactoside alpha-1,3-fucosyltransferase 4: FUT4.
(Gal)4 (Glc)1 (GlcNAc)3 (LFuc)1 (Cer)1 => (Gal)4 (Glc)1 (GlcNAc)3 (LFuc)2 (Cer)1. GDP-L-fucose + G00084 <=> GDP + G00085 (R06222, EC 2.4.1.152, 2.4.1.-). Catalysed by 4-galactosyl-N-acetylglucosaminide 3-alpha-L-fucosyltransferase: FUT9; galactoside alpha-1,3-fucosyltransferase 4: FUT4.
(Gal)4 (Glc)1 (GlcNAc)3 (LFuc)2 (Cer)1 => (Gal)4 (Glc)1 (GlcNAc)3 (LFuc)3 (Cer)1. GDP-L-fucose + G00085 <=> GDP + G00086 (R06224, EC 2.4.1.152, 2.4.1.-). Catalysed by 4-galactosyl-N-acetylglucosaminide 3-alpha-L-fucosyltransferase: FUT9; galactoside alpha-1,3-fucosyltransferase 4: FUT4.
(Gal)4 (GalNAc)1 (Glc)1 (GlcNAc)2 (LFuc)1 (Cer)1 => (Gal)4 (GalNAc)1 (Glc)1 (GlcNAc)2 (LFuc)2 (Cer)1. GDP-L-fucose + G00073 <=> GDP + G00074 (R06041, EC 2.4.1.69). Catalysed by galactoside 2-L-fucosyltransferase 1/2: 101047116.
GDP-L-fucose + iso-nLc8Cer <=> GDP + Monofucosyllactoisooctaosylceramide (R06085, EC 2.4.1.69). Catalysed by galactoside 2-L-fucosyltransferase 1/2: 101047116.
GDP-L-fucose + Monofucosyllactoisooctaosylceramide <=> GDP + G00079 (R06086, EC 2.4.1.69). Catalysed by galactoside 2-L-fucosyltransferase 1/2: 101047116.
GDP-L-fucose + iso-nLc8Cer <=> GDP + Monofucosyllactoisooctaosylceramide (R06089, EC 2.4.1.69). Catalysed by galactoside 2-L-fucosyltransferase 1/2: 101047116.
GDP-L-fucose + Monofucosyllactoisooctaosylceramide <=> GDP + G00079 (R06090, EC 2.4.1.69). Catalysed by galactoside 2-L-fucosyltransferase 1/2: 101047116.

Modules complete in this genome:
Glycosphingolipid biosynthesis, lacto-series, LacCer => Lc4Cer (M00070)
Glycosphingolipid biosynthesis, neolacto-series, LacCer => nLc4Cer (M00071)
